Organism: Streptomyces vinaceus. Proteins placed by automatic annotation (unreviewed entries).

Sub-pathway: GDP-L-fucose from GDP-alpha-D-mannose
Step 2 of 2: GDP-L-fucose synthase (EC 1.1.1.271). Genes: fcl (CP980_10305, A0A5J6J9G1)
  GDP-beta-L-fucose + NADP(+) = GDP-4-dehydro-alpha-D-rhamnose + NADPH + H(+) [RHEA:18885]

Pathway: GDP-L-fucose biosynthesis via de novo pathway (nucleotide-sugar biosynthesis) in Streptomyces vinaceus.
